Flp/Tad pili in Maricaulis maris MCS10

Genome GCF_000014745.1 (Alphaproteobacteria); 10 of 12 orthologous groups present.

- CpaA, Flp/Tad pilus assembly peptidase CpaA/TadV (COG4960): MMAR10_RS02145 (WP_011642357.1, 165 aa)
- CpaB, Flp/Tad pilus assembly protein CpaB/RcpC (COG3745): MMAR10_RS02150 (WP_011642358.1, 278 aa)
- CpaC, Flp/Tad pilus assembly secretin CpaC/RcpA (COG4964): MMAR10_RS02135 (WP_011642355.1, 152 aa), MMAR10_RS02155 (WP_011642359.1, 491 aa)
- CpaE, Flp/Tad pilus assembly ATPase CpaE/TadZ, contains N-terminal REC/TadZ_N domain (COG4963): MMAR10_RS02165 (WP_150099688.1, 500 aa)
- CpaF, Flp/Tad pilus assembly ATPase CpaF/TadA (COG4962): MMAR10_RS02170 (WP_011642362.1, 508 aa)
- Flp, Flp/Tad pilus pilin protein Flp (COG3847): MMAR10_RS02140 (WP_011642356.1, 52 aa), MMAR10_RS16700 (WP_083759561.1, 53 aa)
- TadB, Flp/Tad pilus assembly platform protein TadB (COG4965): MMAR10_RS02175 (WP_011642363.1, 327 aa)
- TadC, Flp/Tad pilus assembly platform protein TadC (COG2064): MMAR10_RS02180 (WP_011642364.1, 331 aa)
- TadD, Flp/Tad pilus assembly pilotin TadD, contains TPR repeats (COG5010): MMAR10_RS02195 (WP_150099690.1, 264 aa), MMAR10_RS09385 (WP_011643749.1, 596 aa), MMAR10_RS10205 (WP_011643902.1, 595 aa), MMAR10_RS14945 (WP_011644825.1, 538 aa)
- TadE, Flp/Tad pilus assembly protein TadE/TadG (TadG includes C-terminal von Willebrand factor A (vWFA) domain) (COG4961): MMAR10_RS02125 (WP_011642353.1, 183 aa), MMAR10_RS02130 (WP_011642354.1, 185 aa), MMAR10_RS13435 (WP_011644532.1, 500 aa), MMAR10_RS13440 (WP_011644533.1, 520 aa)
Not found in this genome: RcpB (COG6008), TadF (COG6007)
